# Pentose and glucuronate interconversions - Caldicellulosiruptor acetigenus 6A
KEGG pathway clc00040
Organism: Caldicellulosiruptor acetigenus 6A (Prokaryotes > Bacteria > other Bacillota > Caldicellulosiruptor)
The steps and any description are KEGG's general ones. This genome's genes are matched to them by orthology.
Class: Metabolism > Carbohydrate metabolism

## Glucuronate degradation, glucuronate => pyruvate + glyceraldehyde-3P (module M00061, complete in this genome)
1) D-Glucuronate <=> D-Fructuronate (R01482, EC 5.3.1.12). Catalysed by glucuronate isomerase: Calla_0773.
2) D-Fructuronate <=> D-Mannonate. D-Mannonate + NAD+ <=> D-Fructuronate + NADH + H+ (R02454, EC 1.1.1.57). Catalysed by fructuronate reductase: Calla_1258.
3) D-Mannonate <=> 2-Dehydro-3-deoxy-D-gluconate. D-Mannonate <=> 2-Dehydro-3-deoxy-D-gluconate + H2O (R05606, EC 4.2.1.8). Catalysed by mannonate dehydratase: Calla_1257.
4) 2-Dehydro-3-deoxy-D-gluconate <=> 2-Dehydro-3-deoxy-6-phospho-D-gluconate. ATP + 2-Dehydro-3-deoxy-D-gluconate <=> ADP + 2-Dehydro-3-deoxy-6-phospho-D-gluconate (R01541, EC 2.7.1.45). Catalysed by 2-dehydro-3-deoxygluconokinase: Calla_0046, Calla_0376.
5) 2-Dehydro-3-deoxy-6-phospho-D-gluconate <=> Pyruvate + D-Glyceraldehyde 3-phosphate. 2-Dehydro-3-deoxy-6-phospho-D-gluconate <=> D-Glyceraldehyde 3-phosphate + Pyruvate (R05605, EC 4.1.2.14). Catalysed by 2-dehydro-3-deoxyphosphogluconate aldolase / (4S)-4-hydroxy-2-oxoglutarate aldolase: Calla_0045, Calla_0375.

## Further reactions
Xylitol <=> D-Xylulose. Xylitol + NAD+ <=> D-Xylulose + NADH + H+ (R01896, EC 1.1.1.14). Catalysed by L-iditol 2-dehydrogenase: Calla_1987.
D-Xylulose <=> D-Xylulose 5-phosphate. ATP + D-Xylulose <=> ADP + D-Xylulose 5-phosphate (R01639, EC 2.7.1.17). Catalysed by xylulokinase: Calla_0040, Calla_0333, Calla_0370.
Digalacturonate => D-Galacturonate. Digalacturonate + H2O <=> 2 D-Galacturonate (R07413, EC 3.2.1.67). Catalysed by galacturan 1,4-alpha-galacturonidase: Calla_1822.
D-Glucose 1-phosphate => UDP-glucose. UTP + D-Glucose 1-phosphate <=> Diphosphate + UDP-glucose (R00289, EC 2.7.7.9). Catalysed by UTP--glucose-1-phosphate uridylyltransferase: Calla_0563.
D-Galacturonate <=> D-Tagaturonate (R01983, EC 5.3.1.12). Catalysed by glucuronate isomerase: Calla_0773.
D-Xylose <=> D-Xylulose (R01432, EC 5.3.1.5). Catalysed by xylose isomerase: Calla_0362.
5-Dehydro-4-deoxy-D-glucuronate <=> (4S)-4,6-Dihydroxy-2,5-dioxohexanoate (R04383, EC 5.3.1.17). Catalysed by 4-deoxy-L-threo-5-hexosulose-uronate ketol-isomerase: Calla_0047, Calla_0377.
2-Dehydro-3-deoxy-D-gluconate <=> (4S)-4,6-Dihydroxy-2,5-dioxohexanoate. 2-Dehydro-3-deoxy-D-gluconate + NAD+ <=> (4S)-4,6-Dihydroxy-2,5-dioxohexanoate + NADH + H+ (R01542, EC 1.1.1.127). Catalysed by 2-dehydro-3-deoxy-D-gluconate 5-dehydrogenase: Calla_0048, Calla_0378.
D-Ribulose 5-phosphate <=> D-Xylulose 5-phosphate (R01529, EC 5.1.3.1). Catalysed by ribulose-phosphate 3-epimerase: Calla_0464.
D-Ribulose 1-phosphate <=> Glycerone phosphate + Glycolaldehyde (R12696, EC 4.1.2.17). Catalysed by L-fuculose-phosphate aldolase: Calla_2220.
L-Ribulose 5-phosphate <=> L-Xylulose 5-phosphate (R03244, EC 5.1.3.22). Catalysed by L-ribulose-5-phosphate 3-epimerase: Calla_0085.

## Compounds on the reference map, across all species
Pyruvate; 2-Oxoglutarate; UDP-glucose; D-Glucose 1-phosphate; Glycerone phosphate; Glycerol; UDP-glucuronate; D-Xylose; D-Glucuronate; D-Ribulose 5-phosphate; 2-Dehydro-3-deoxy-D-gluconate; D-Arabinose; D-Xylulose 5-phosphate; L-Arabinose; Glycolaldehyde; D-Ribulose; D-Xylulose; L-Xylulose; D-Galacturonate; Xylitol; 2,5-Dioxopentanoate; Pectate; Ribitol; D-Lyxose; D-Xylonate; L-Ribulose; D-Mannonate; L-Arabitol; D-Tagaturonate; 3-Dehydro-L-gulonate; Pectin; CDP-ribitol; L-Gulonate; D-Altronate; D-Fructuronate; D-Ribitol 5-phosphate; L-Ribulose 5-phosphate; L-Lyxose; D-Arabitol; D-Xylonolactone; Digalacturonate; L-Glyceraldehyde; D-Xylono-1,4-lactone; beta-D-Glucuronoside; L-Xylulose 5-phosphate; 2-Dehydro-3-deoxy-D-xylonate; 5-Dehydro-4-deoxy-D-glucuronate; (4S)-4,6-Dihydroxy-2,5-dioxohexanoate; (4R,5S)-4,5,6-Trihydroxy-2,3-dioxohexanoate; D-Glucuronate 1-phosphate; L-Xylonate; L-Lyxonate; 4-(4-Deoxy-alpha-D-gluc-4-enuronosyl)-D-galacturonate; L-Xylulose 1-phosphate; 3-Dehydro-L-gulonate 6-phosphate; L-Galactonate; 2-Dehydro-3-deoxy-L-galactonate; 3,6-Anhydro-alpha-L-galactopyranose; 3,6-Anhydro-L-galactonate; D-Ribulose 1-phosphate; 4-Deoxy-L-threo-hex-4-enopyranuronate

## Modules complete in this genome
Glucuronate degradation, glucuronate => pyruvate + glyceraldehyde-3P (M00061)

## Related pathways
Glycolysis / Gluconeogenesis; Citrate cycle (TCA cycle); Pentose phosphate pathway; Galactose metabolism; Amino sugar and nucleotide sugar metabolism; Glycerolipid metabolism; Riboflavin metabolism
